A KEGG organism pathway
Organism: Nguyenibacter sp. L1 (Prokaryotes > Bacteria > Alphaproteobacteria > Nguyenibacter)
The steps and any description are KEGG's general ones. This genome's genes are matched to them by orthology.

Reaction sequence 1
Step 1: 5-Phospho-alpha-D-ribose 1-diphosphate <=> 1-(5-Phospho-D-ribosyl)-ATP. 1-(5-Phospho-D-ribosyl)-ATP + Diphosphate <=> ATP + 5-Phospho-alpha-D-ribose 1-diphosphate (R01071, EC 2.4.2.17). Catalysed by ATP phosphoribosyltransferase: hisG (QN315_10055); ATP phosphoribosyltransferase regulatory subunit: QN315_02335.
Step 2: 1-(5-Phospho-D-ribosyl)-ATP => Phosphoribosyl-AMP. 1-(5-Phospho-D-ribosyl)-ATP + H2O <=> Phosphoribosyl-AMP + Diphosphate (R04035, EC 3.6.1.31). Catalysed by phosphoribosyl-ATP pyrophosphohydrolase: QN315_06620, QN315_09810.
Step 3: Phosphoribosyl-AMP => 5-(5-Phospho-D-ribosylaminoformimino)-1-(5-phosphoribosyl)-imidazole-4-carboxamide. Phosphoribosyl-AMP + H2O <=> 5-(5-Phospho-D-ribosylaminoformimino)-1-(5-phosphoribosyl)-imidazole-4-carboxamide (R04037, EC 3.5.4.19). Catalysed by phosphoribosyl-AMP cyclohydrolase: hisI (QN315_17070).
Step 4: 5-(5-Phospho-D-ribosylaminoformimino)-1-(5-phosphoribosyl)-imidazole-4-carboxamide <=> N-(5'-Phospho-D-1'-ribulosylformimino)-5-amino-1-(5''-phospho-D-ribosyl)-4-imidazolecarboxamide (R04640, EC 5.3.1.16). Catalysed by phosphoribosylformimino-5-aminoimidazole carboxamide ribotide isomerase: hisA (QN315_09800).
Step 5: N-(5'-Phospho-D-1'-ribulosylformimino)-5-amino-1-(5''-phospho-D-ribosyl)-4-imidazolecarboxamide => D-erythro-1-(Imidazol-4-yl)glycerol 3-phosphate. N-(5'-Phospho-D-1'-ribulosylformimino)-5-amino-1-(5''-phospho-D-ribosyl)-4-imidazolecarboxamide + L-Glutamine <=> D-erythro-1-(Imidazol-4-yl)glycerol 3-phosphate + 1-(5'-Phosphoribosyl)-5-amino-4-imidazolecarboxamide + L-Glutamate (R04558, EC 4.3.2.10). Catalysed by imidazole glycerol-phosphate synthase subunit HisF: hisF (QN315_09805); imidazole glycerol-phosphate synthase subunit HisH: hisH (QN315_09795).
Step 6: D-erythro-1-(Imidazol-4-yl)glycerol 3-phosphate => 3-(Imidazol-4-yl)-2-oxopropyl phosphate. D-erythro-1-(Imidazol-4-yl)glycerol 3-phosphate <=> 3-(Imidazol-4-yl)-2-oxopropyl phosphate + H2O (R03457, EC 4.2.1.19). Catalysed by imidazoleglycerol-phosphate dehydratase: hisB (QN315_09785).
Step 7: 3-(Imidazol-4-yl)-2-oxopropyl phosphate <=> L-Histidinol phosphate. L-Histidinol phosphate + 2-Oxoglutarate <=> 3-(Imidazol-4-yl)-2-oxopropyl phosphate + L-Glutamate (R03243, EC 2.6.1.9). Catalysed by histidinol-phosphate aminotransferase: hisC (QN315_08545), QN315_12830.
Step 8: L-Histidinol phosphate => L-Histidinol. L-Histidinol phosphate + H2O <=> L-Histidinol + Orthophosphate (R03013, EC 3.1.3.15). Catalysed by histidinol-phosphatase: QN315_01030.
Step 9: L-Histidinol => L-Histidinal. L-Histidinol + NAD+ <=> L-Histidinal + NADH + H+ (R03012, EC 1.1.1.23). Catalysed by histidinol dehydrogenase: hisD (QN315_18070), hisD (QN315_10060).
Step 10: L-Histidinal => L-Histidine. L-Histidinal + H2O + NAD+ <=> L-Histidine + NADH + H+ (R01163, EC 1.1.1.23). Catalysed by histidinol dehydrogenase: hisD.

Reaction sequence 2
Step 1: L-Histidine => Urocanate. L-Histidine <=> Urocanate + Ammonia (R01168, EC 4.3.1.3). Catalysed by histidine ammonia-lyase: hutH (QN315_12070), QN315_13525, QN315_14130.
Step 2: Urocanate => 4-Imidazolone-5-propanoate. 4-Imidazolone-5-propanoate <=> Urocanate + H2O (R02914, EC 4.2.1.49). Catalysed by urocanate hydratase: QN315_12065, QN315_13545.
Step 3: 4-Imidazolone-5-propanoate => N-Formimino-L-glutamate. 4-Imidazolone-5-propanoate + H2O <=> N-Formimino-L-glutamate (R02288, EC 3.5.2.7). Catalysed by imidazolonepropionase: hutI (QN315_12055).
Step 4: N-Formimino-L-glutamate => N-Formyl-L-glutamate. N-Formimino-L-glutamate + H2O <=> N-Formyl-L-glutamate + Ammonia (R02286, EC 3.5.3.13). Catalysed by formimidoylglutamate deiminase: QN315_12050.
Step 5: N-Formyl-L-glutamate => L-Glutamate. N-Formyl-L-glutamate + H2O <=> Formate + L-Glutamate (R00525, EC 3.5.1.68). Catalysed by N-formylglutamate deformylase: hutG (QN315_12045).

Further reactions
  Imidazole-4-acetaldehyde => Imidazole-4-acetate. Imidazole-4-acetaldehyde + NAD+ + H2O <=> Imidazole-4-acetate + NADH + H+ (R04065, EC 1.2.1.3). Catalysed by aldehyde dehydrogenase (NAD+): QN315_12610.
  N-Methylhistamine => Methylimidazole acetaldehyde. N-Methylhistamine + H2O + Oxygen <=> Methylimidazole acetaldehyde + Ammonia + Hydrogen peroxide (R04674, EC 1.4.3.4). Catalysed by monoamine oxidase: QN315_15635, QN315_03265.

The pathway described above: Histidine metabolism - Nguyenibacter sp. L1
KEGG pathway ngu00340
Class: Metabolism > Amino acid metabolism

Modules complete in this genome
  Histidine biosynthesis, PRPP => histidine (M00026)
  Histidine degradation, histidine => N-formiminoglutamate => glutamate (M00045)
